Transport, plasma membrane (Carbohydrates) in Aspergillus oryzae
Subsystem of Aory_draft (panAsp-GEM), a genome-scale metabolic model of Aspergillus oryzae. It holds 81 reactions and 7 genes.

1. D-Glucose plasma membrane transport
   D-glucose [extracellular space] → D-glucose [cytosol]

2. MFS monosaccharide transporter
   alpha-D-glucose [extracellular space] → alpha-D-glucose [cytosol]
   Genes: AO090012000797

3. MFS monosaccharide transporter
   alpha-D-glucose [extracellular space] → alpha-D-glucose [cytosol]
   Genes: AO090012000797

4. MFS monosaccharide transporter
   alpha-D-glucose [extracellular space] → alpha-D-glucose [cytosol]
   Genes: AO090012000797

5. MFS monosaccharide transporter
   alpha-D-glucose [extracellular space] → alpha-D-glucose [cytosol]
   Genes: AO090023000205

6. MFS monosaccharide transporter
   alpha-D-glucose [extracellular space] → alpha-D-glucose [cytosol]
   Genes: AO090023000205

7. MFS monosaccharide transporter
   alpha-D-glucose [extracellular space] → alpha-D-glucose [cytosol]
   Genes: AO090005000532

8. MFS monosaccharide transporter
   alpha-D-glucose [extracellular space] → alpha-D-glucose [cytosol]
   Genes: AO090005000532

9. MFS monosaccharide transporter
   beta-D-glucose [extracellular space] → beta-D-glucose [cytosol]
   Genes: AO090012000797

10. MFS monosaccharide transporter
   beta-D-glucose [extracellular space] → beta-D-glucose [cytosol]
   Genes: AO090012000797

11. MFS monosaccharide transporter
   beta-D-glucose [extracellular space] → beta-D-glucose [cytosol]
   Genes: AO090012000797

12. MFS monosaccharide transporter
   beta-D-glucose [extracellular space] → beta-D-glucose [cytosol]
   Genes: AO090023000205

13. MFS monosaccharide transporter
   beta-D-glucose [extracellular space] → beta-D-glucose [cytosol]
   Genes: AO090023000205

14. MFS monosaccharide transporter
   beta-D-glucose [extracellular space] → beta-D-glucose [cytosol]
   Genes: AO090005000532

15. MFS monosaccharide transporter
   beta-D-glucose [extracellular space] → beta-D-glucose [cytosol]
   Genes: AO090005000532

16. MFS monosaccharide transporter
   D-galactose [extracellular space] → D-galactose [cytosol]
   Genes: AO090012000797

17. MFS monosaccharide transporter
   D-galactose [extracellular space] → D-galactose [cytosol]
   Genes: AO090012000797

18. MFS monosaccharide transporter
   D-galactose [extracellular space] → D-galactose [cytosol]
   Genes: AO090012000797

19. MFS monosaccharide transporter
   D-galactose [extracellular space] → D-galactose [cytosol]
   Genes: AO090023000205

20. MFS monosaccharide transporter
   D-galactose [extracellular space] → D-galactose [cytosol]
   Genes: AO090023000205

21. MFS monosaccharide transporter
   D-galactose [extracellular space] → D-galactose [cytosol]
   Genes: AO090005000532

22. MFS monosaccharide transporter
   D-galactose [extracellular space] → D-galactose [cytosol]
   Genes: AO090005000532

23. MFS monosaccharide transporter
   D-fructose [extracellular space] → D-fructose [cytosol]
   Genes: AO090012000797

24. MFS monosaccharide transporter
   D-fructose [extracellular space] → D-fructose [cytosol]
   Genes: AO090012000797

25. MFS monosaccharide transporter
   D-fructose [extracellular space] → D-fructose [cytosol]
   Genes: AO090012000797

26. MFS monosaccharide transporter
   D-fructose [extracellular space] → D-fructose [cytosol]
   Genes: AO090023000205

27. MFS monosaccharide transporter
   D-fructose [extracellular space] → D-fructose [cytosol]
   Genes: AO090023000205

28. MFS monosaccharide transporter
   D-fructose [extracellular space] → D-fructose [cytosol]
   Genes: AO090005000532

29. MFS monosaccharide transporter
   D-fructose [extracellular space] → D-fructose [cytosol]
   Genes: AO090005000532

30. MFS monosaccharide transporter
   D-mannose [extracellular space] → D-mannose [cytosol]
   Genes: AO090012000797

31. MFS monosaccharide transporter
   D-mannose [extracellular space] → D-mannose [cytosol]
   Genes: AO090012000797

32. MFS monosaccharide transporter
   D-mannose [extracellular space] → D-mannose [cytosol]
   Genes: AO090012000797

33. MFS monosaccharide transporter
   D-mannose [extracellular space] → D-mannose [cytosol]
   Genes: AO090023000205

34. MFS monosaccharide transporter
   D-mannose [extracellular space] → D-mannose [cytosol]
   Genes: AO090023000205

35. MFS monosaccharide transporter
   D-mannose [extracellular space] → D-mannose [cytosol]
   Genes: AO090005000532

36. MFS monosaccharide transporter
   D-mannose [extracellular space] → D-mannose [cytosol]
   Genes: AO090005000532

37. Maltase permease
   maltose [extracellular space] → maltose [cytosol]
   Genes: AO090020000696

38. Maltase permease
   maltose [extracellular space] → maltose [cytosol]
   Genes: AO090012000408

39. Maltase permease
   maltose [extracellular space] → maltose [cytosol]
   Genes: AO090012000408

40. Myo-inositol transporter
   myo-inositol [extracellular space] → myo-inositol [cytosol]
   Genes: AO090020000712

41. Myo-inositol transporter
   myo-inositol [extracellular space] → myo-inositol [cytosol]
   Genes: AO090005000739

42. Melibiose plasma membrane transport
   melibiose [extracellular space] → melibiose [cytosol]

43. Trehalose plasma membrane transport
   alpha,alpha-trehalose [extracellular space] ⇌ alpha,alpha-trehalose [cytosol]

44. Ribose plasma membrane transport
   D-ribose [extracellular space] → D-ribose [cytosol]

45. Mannitol plasma membrane transport
   D-mannitol [extracellular space] ⇌ D-mannitol [cytosol]

46. Sorbitol plasma membrane transport
   D-sorbitol [extracellular space] ⇌ D-sorbitol [cytosol]

47. N-acetylglucosamine plasma membrane transport
   N-acetyl-D-glucosamine [extracellular space] → N-acetyl-D-glucosamine [cytosol]

48. Sorbose plasma membrane transport
   L-sorbose [extracellular space] → L-sorbose [cytosol]

49. Arabinose plasma membrane transport
   D-arabinose [extracellular space] → D-arabinose [cytosol]

50. L-arabinose plasma membrane transport
   L-arabinose [extracellular space] → L-arabinose [cytosol]

51. Glycerol plasma membrane transport
   glycerol [extracellular space] ⇌ glycerol [cytosol]

52. D-Ribulose plasma membrane transport
   D-ribulose [extracellular space] → D-ribulose [cytosol]

53. D-Xylose plasma membrane transport
   D-xylose [extracellular space] → D-xylose [cytosol]

54. D-Xylulose plasma membrane transport
   D-xylulose [extracellular space] → D-xylulose [cytosol]

55. L-Xylulose plasma membrane transport
   L-xylulose [extracellular space] → L-xylulose [cytosol]

56. D-Arabitol plasma membrane transport
   D-arabinitol [extracellular space] ⇌ D-arabinitol [cytosol]

57. Xylitol plasma membrane transport
   xylitol [extracellular space] ⇌ xylitol [cytosol]

58. Lactose plasma membrane transport
   lactose [extracellular space] → lactose [cytosol]

59. D-Gluconate plasma membrane transport
   D-gluconate [extracellular space] ⇌ D-gluconate [cytosol]

60. Tartrate plasma membrane transport
   tartrate [extracellular space] ⇌ tartrate [cytosol]

61. Propanoate plasma membrane transport
   propionate [extracellular space] ⇌ propionate [cytosol]

62. L-Ribulose plasma membrane transport
   L-ribulose [extracellular space] → L-ribulose [cytosol]

63. Tagatose plasma membrane transport
   tagatose [extracellular space] → tagatose [cytosol]

64. D-Galactonate plasma membrane transport
   D-galactonate [extracellular space] ⇌ D-galactonate [cytosol]

65. D-Glucono-1,5-lactone plasma membrane transport
   D-glucono-1,5-lactone [extracellular space] ⇌ D-glucono-1,5-lactone [cytosol]

66. Galactitol plasma membrane transport
   galactitol [extracellular space] ⇌ galactitol [cytosol]

67. FMN plasma membrane transport
   FMN [extracellular space] ⇌ FMN [cytosol]

68. Riboflavin plasma membrane transport
   riboflavin [extracellular space] ⇌ riboflavin [cytosol]

69. L-Dopa plasma membrane transport
   L-dopa [extracellular space] ⇌ L-dopa [cytosol]

70. Dopaquinone plasma membrane transport
   L-dopaquinone [extracellular space] ⇌ L-dopaquinone [cytosol]

71. D-Galacturonate plasma membrane transport
   D-galacturonate [extracellular space] ⇌ D-galacturonate [cytosol]

72. Hydrogen peroxide plasma membrane transport
   hydrogen peroxide [extracellular space] ⇌ hydrogen peroxide [cytosol]

73. 1,3-beta-D-Glucan plasma membrane transport
   1,3-beta-D-glucan [extracellular space] ⇌ 1,3-beta-D-glucan [cytosol]

74. Chitobiose plasma membrane transport
   chitobiose [extracellular space] → chitobiose [cytosol]

75. Chitosan plasma membrane transport
   chitosan [extracellular space] → chitosan [cytosol]

76. Chitin plasma membrane transport
   chitin [extracellular space] ⇌ chitin [cytosol]

77. Cellobiose plasma membrane transport
   cellobiose [extracellular space] ⇌ cellobiose [cytosol]

78. Glycogen plasma membrane transport
   glycogen [extracellular space] → glycogen [cytosol]

79. Starch plasma membrane transport
   starch [extracellular space] → starch [cytosol]

80. Mannan plasma membrane transport
   mannans [extracellular space] → mannans [cytosol]

81. Xylan plasma membrane transport
   xylans [extracellular space] → xylans [cytosol]

Genes: AO090012000797, AO090023000205, AO090005000532, AO090020000696, AO090012000408, AO090020000712, AO090005000739